galactosylcyclitol biosynthesis

Organism: Medicago truncatula
Source: MtruncatulaCyc table of 20230103 (computationally predicted pathway/genome database)

Reaction steps:
1. D-pinitol + galactinol => galactopinitol A + myo-inositol (EC 2.4.1.-; RXN-8277)
   no enzyme is linked to this step in the database
2. galactopinitol A + galactinol => ciceritol + myo-inositol (EC 2.4.1.-; RXN-8279)
   no enzyme is linked to this step in the database
3. D-pinitol + galactinol => galactopinitol B + myo-inositol (EC 2.4.1.-; RXN-8278)
   no enzyme is linked to this step in the database
4. D-ononitol + galactinol => D-galactosylononitol + myo-inositol (EC 2.4.1; RXN-8281)
   enzyme: galactosyltransferase, encoded by MtrunA17_Chr1g0201161, MtrunA17_Chr3g0117141, MtrunA17_Chr7g0267991, MtrunA17_Chr7g0270181, MtrunA17_Chr8g0380131, MtrunA17_Chr8g0380141

Genes (6): MtrunA17_Chr1g0201161, MtrunA17_Chr3g0117141, MtrunA17_Chr7g0267991, MtrunA17_Chr7g0270181, MtrunA17_Chr8g0380131, MtrunA17_Chr8g0380141

Identifier: PWY-5338
Pathway class: Cyclitols Biosynthesis
Expected taxonomic range: Fabaceae
Evidence in the reference record: computational

Summary (from the reference record of this pathway):
General Information: Plants containing cyclitols often produce, in addition to RFOs (raffinose, stachyose, etc; see ajugose biosynthesis I (galactinol-dependent)), non-reducing galactosylcyclitols. These compounds are often found in seeds of many legumes (lentil, chickpea and soybean ). Like RFOs, these soluble galactosylcyclitols are thought to be involved in carbohydrate storage, dessication tolerance and seed viability. The occurrence of methylated inositol galactosides appears to be limited to seeds [PMID 9576785]. Enzymes of the pathway: The compounds can be synthesized by the same enzymes involved in stachyose biosynthesis and ajugose biosynthesis I (galactinol-dependent) [PMID 9576785].
